Carbon fixation pathways in prokaryotes - Meiothermus taiwanensis
KEGG pathway mtai00720
Organism: Meiothermus taiwanensis (Prokaryotes > Bacteria > Deinococcota > Meiothermus)
The steps and any description are KEGG's general ones. This genome's genes are matched to them by orthology.
Class: Metabolism > Energy metabolism

[Reductive citrate cycle (Arnon-Buchanan cycle) (module M00173, partly present)]
Step 1: Acetyl-CoA => Pyruvate. 2 Reduced ferredoxin + Acetyl-CoA + CO2 + 2 H+ <=> 2 Oxidized ferredoxin + Pyruvate + CoA (R01196, EC 1.2.7.11). Catalysed by 2-oxoglutarate/2-oxoacid ferredoxin oxidoreductase subunit alpha: Mtai_v1c17930; 2-oxoglutarate/2-oxoacid ferredoxin oxidoreductase subunit beta: Mtai_v1c17940.
Step 2: Pyruvate => Phosphoenolpyruvate. ATP + Pyruvate + H2O <=> AMP + Phosphoenolpyruvate + Orthophosphate (R00199, EC 2.7.9.2). Catalysed by pyruvate, water dikinase: Mtai_v1c05610.
Step 3: Phosphoenolpyruvate => Oxaloacetate. Orthophosphate + Oxaloacetate <=> H2O + Phosphoenolpyruvate + CO2 (R00345, EC 4.1.1.31). Catalysed by phosphoenolpyruvate carboxylase: Mtai_v1c19480.
Step 4: Oxaloacetate => (S)-Malate. (S)-Malate + NAD+ <=> Oxaloacetate + NADH + H+ (R00342, EC 1.1.1.37). Catalysed by malate dehydrogenase: Mtai_v1c07280.
Step 5: (S)-Malate <=> Fumarate. (S)-Malate <=> Fumarate + H2O (R01082, EC 4.2.1.2). Catalysed by fumarate hydratase, class II: Mtai_v1c13340.
Step 6: Fumarate <=> Succinate. Quinone + Succinate <=> Hydroquinone + Fumarate (R02164, EC 1.3.5.1). Catalysed by succinate dehydrogenase flavoprotein subunit: Mtai_v1c05850; succinate dehydrogenase iron-sulfur subunit: Mtai_v1c05840.
Step 7: Succinate => Succinyl-CoA. ATP + Succinate + CoA <=> ADP + Orthophosphate + Succinyl-CoA (R00405, EC 6.2.1.5). Catalysed by succinyl-CoA synthetase alpha subunit: Mtai_v1c16080; succinyl-CoA synthetase beta subunit: Mtai_v1c16070.
Step 8: Succinyl-CoA => 2-Oxoglutarate. 2 Reduced ferredoxin + Succinyl-CoA + CO2 + 2 H+ <=> 2 Oxidized ferredoxin + 2-Oxoglutarate + CoA (R01197, EC 1.2.7.11, 1.2.7.3). Catalysed by 2-oxoglutarate/2-oxoacid ferredoxin oxidoreductase subunit alpha: Mtai_v1c17930; 2-oxoglutarate/2-oxoacid ferredoxin oxidoreductase subunit beta: Mtai_v1c17940.
Step 9: 2-Oxoglutarate => Isocitrate. Isocitrate + NADP+ <=> 2-Oxoglutarate + CO2 + NADPH + H+ (R00267, EC 1.1.1.42). Catalysed by isocitrate dehydrogenase: Mtai_v1c14640.
Step 10: Isocitrate => cis-Aconitate. Isocitrate <=> cis-Aconitate + H2O (R01900, EC 4.2.1.3). Catalysed by aconitate hydratase A / 2-methylisocitrate dehydratase: Mtai_v1c16940.
Step 11: cis-Aconitate => Citrate. Citrate <=> cis-Aconitate + H2O (R01325, EC 4.2.1.3). Catalysed by aconitate hydratase A / 2-methylisocitrate dehydratase: Mtai_v1c16940.
Step 12: Citrate => (3S)-Citryl-CoA. Reaction R01322. No gene is listed for this step.
Step 13: (3S)-Citryl-CoA => Oxaloacetate + Acetyl-CoA. Reaction R00354. No gene is listed for this step.

[Further reactions]
  Acetyl-CoA => Malonyl-CoA. ATP + Acetyl-CoA + HCO3- <=> ADP + Orthophosphate + Malonyl-CoA (R00742, EC 6.4.1.2). Catalysed by acetyl-CoA carboxylase, biotin carboxylase subunit: Mtai_v1c14140; acetyl-CoA carboxylase carboxyl transferase subunit alpha: Mtai_v1c21330; acetyl-CoA carboxylase carboxyl transferase subunit beta: Mtai_v1c21320; acetyl-CoA carboxylase biotin carboxyl carrier protein: Mtai_v1c14150.
  (S)-Methylmalonyl-CoA => (R)-Methylmalonyl-CoA. (R)-Methylmalonyl-CoA <=> (S)-Methylmalonyl-CoA (R02765, EC 5.1.99.1). Catalysed by methylmalonyl-CoA/ethylmalonyl-CoA epimerase: Mtai_v1c19720.
  (R)-Methylmalonyl-CoA <=> Succinyl-CoA (R00833, EC 5.4.99.2). Catalysed by methylmalonyl-CoA mutase, N-terminal domain: Mtai_v1c23710, Mtai_v1c06840; methylmalonyl-CoA mutase, C-terminal domain: Mtai_v1c13850.
  Acetoacetyl-CoA => Acetyl-CoA. 2 Acetyl-CoA <=> CoA + Acetoacetyl-CoA (R00238, EC 2.3.1.9). Catalysed by acetyl-CoA C-acetyltransferase: Mtai_v1c10510.
  10-Formyltetrahydrofolate => 5,10-Methenyltetrahydrofolate. 5,10-Methenyltetrahydrofolate + H2O <=> 10-Formyltetrahydrofolate + H+ (R01655, EC 3.5.4.9). Catalysed by methylenetetrahydrofolate dehydrogenase (NADP+) / methenyltetrahydrofolate cyclohydrolase: Mtai_v1c19920.
  5,10-Methenyltetrahydrofolate => 5,10-Methylenetetrahydrofolate. 5,10-Methylenetetrahydrofolate + NADP+ <=> 5,10-Methenyltetrahydrofolate + NADPH (R01220, EC 1.5.1.5). Catalysed by methylenetetrahydrofolate dehydrogenase (NADP+) / methenyltetrahydrofolate cyclohydrolase: Mtai_v1c19920.
  5,10-Methylenetetrahydrofolate => 5-Methyltetrahydrofolate. 5-Methyltetrahydrofolate + NAD+ <=> 5,10-Methylenetetrahydrofolate + NADH + H+ (R07168, EC 1.5.1.54). Catalysed by methylenetetrahydrofolate reductase (NADH): Mtai_v1c04060.
  Acetate => Acetyl-CoA. ATP + Acetate + CoA <=> AMP + Diphosphate + Acetyl-CoA (R00235, EC 6.2.1.1). Catalysed by acetyl-CoA synthetase: Mtai_v1c16730, Mtai_v1c16740, Mtai_v1c16770, Mtai_v1c21530.
